Fatty acid oxidation in Brachybacterium paraconglomeratum LC44
Subsystem of AGORA2 Brachybacterium paraconglomeratum LC44, a genome-scale metabolic model of Brachybacterium paraconglomeratum LC44, version 2.01. It holds 8 reactions and 7 genes.

- Acetyl-CoA + Butanoyl-CoA ⇌ 3-Oxohexanoyl-CoA + CoA in the cytosol. acetyl-CoA C-acyltransferase (butanoyl-CoA) (r) (EC 2.3.1.16), encoded by (g.23654.CDS.3000 or g.23654.CDS.459 or g.23654.CDS.1070) or (g.23654.CDS.3000 or g.23654.CDS.459 or g.23654.CDS.1070). MetaNetX MNXR343.
- Acetyl-CoA + Hexanoyl-CoA (n-C6:0CoA) ⇌ 3-Oxooctanoyl-CoA + CoA in the cytosol. acetyl-CoA C-acyltransferase (hexanoyl-CoA) (r) (EC 2.3.1.16), encoded by g.23654.CDS.1070 or g.23654.CDS.3000 or g.23654.CDS.459. MetaNetX MNXR344.
- Acetyl-CoA + Octanoyl-CoA (n-C8:0CoA) ⇌ 3-Oxodecanoyl-CoA + CoA in the cytosol. acetyl-CoA C-acyltransferase (octanoyl-CoA) (r) (EC 2.3.1.16), encoded by g.23654.CDS.3000 or g.23654.CDS.459 or g.23654.CDS.1070. MetaNetX MNXR345.
- Acetyl-CoA + Decanoyl-CoA (n-C10:0CoA) ⇌ 3-Oxododecanoyl-CoA + CoA in the cytosol. acetyl-CoA C-acyltransferase (decanoyl-CoA) (r) (EC 2.3.1.16), encoded by g.23654.CDS.1070 or g.23654.CDS.459 or g.23654.CDS.3000. MetaNetX MNXR346.
- Acetyl-CoA + Dodecanoyl-CoA (n-C12:0CoA) ⇌ 3-Oxotetradecanoyl-CoA + CoA in the cytosol. acetyl-CoA C-acyltransferase (dodecanoyl-CoA) (r) (EC 2.3.1.16), encoded by g.23654.CDS.459 or g.23654.CDS.3000 or g.23654.CDS.1070. MetaNetX MNXR347.
- Acetyl-CoA + Tetradecanoyl-CoA (n-C14:0CoA) ⇌ 3-oxopalmitoyl-CoA(4-) + CoA in the cytosol. acetyl-CoA C-acyltransferase (tetradecanoyl-CoA) (r) (EC 2.3.1.16), encoded by g.23654.CDS.1070 or g.23654.CDS.459 or g.23654.CDS.3000. MetaNetX MNXR348.
- acyl carrier protein + Acetyl-CoA ⇌ Acetyl-ACP + CoA in the cytosol. Acetyl Coenzyme A Acp Transacylase (EC 2.3.1.38), encoded by g.23654.CDS.2768 and (g.23654.CDS.294 or g.23654.CDS.2533). MetaNetX MNXR35617.
- acyl carrier protein + Malonyl-CoA ⇌ CoA + Malonyl-[acyl-carrier protein] in the cytosol. Malonyl Coenzyme A-Acp Transacylase (EC 2.3.1.85), encoded by g.23654.CDS.2199. MetaNetX MNXR35619.

Genes: g.23654.CDS.3000, g.23654.CDS.459, g.23654.CDS.1070, g.23654.CDS.2768, g.23654.CDS.294, g.23654.CDS.2533, g.23654.CDS.2199